EMBL GEMs Thaumasiovibrio subtropicus C4V358: Cysteine Metabolism
Organism: Thaumasiovibrio subtropicus C4V358
12 reactions and 27 genes.
The model file names no subsystems; reactions are grouped by the subsystem or pathway that their identifiers have in BiGG, VMH, KEGG or MetaCyc, so a group may be only a fragment of its pathway.

- Cys-Gly + H2O → L-Cysteine + Glycine in the cytosol. Alanyl aminopeptidase (cys-gly) (EC 3.4.13.18), encoded by WP_087017698.1 or WP_087018822.1 or WP_087022832.1 or WP_087022846.1 or WP_087024287.1.
- L-Cysteine + H2O → Hydrogen sulfide + Ammonium + Pyruvate in the cytosol. Cysteine Desulfhydrase (EC 4.4.1.8), encoded by WP_087017109.1.
- O-Acetyl-L-serine + Hydrogen sulfide → Acetate + L-Cysteine + H+ in the cytosol. Cysteine synthase (EC 2.5.1.65), encoded by WP_087017033.1 or WP_087019888.1.
- L-Cysteine → L-Alanine + Sulfur in the cytosol. Cysteine desulfurase, encoded by WP_087022846.1.
- ATP + GTP + H2O + Sulfate → Adenosine 5'-phosphosulfate + GDP + Phosphate + Diphosphate in the cytosol. Sulfate adenyltransferase (EC 2.7.7.4), encoded by WP_087017546.1 or (WP_087024915.1 and WP_087024917.1).
- Adenosine 5'-phosphosulfate + ATP → ADP + H+ + 3'-Phosphoadenylyl sulfate in the cytosol. Adenylyl-sulfate kinase (EC 2.7.1.25), encoded by WP_087020383.1 or WP_087024919.1.
- 3'-Phosphoadenylyl sulfate + Reduced thioredoxin → 2 H+ + Adenosine 3',5'-bisphosphate + Sulfite + Oxidized thioredoxin in the cytosol. Phosphoadenylyl-sulfate reductase (thioredoxin) (EC 1.8.4.8), encoded by WP_087019030.1 or WP_087023983.1 or WP_087024694.1 or (WP_087019030.1 and WP_087023983.1) or (WP_087019030.1 and WP_087024694.1).
- H2O + Adenosine 3',5'-bisphosphate → AMP + Phosphate in the cytosol. 3',5'-bisphosphate nucleotidase (EC 3.1.3.7), encoded by WP_087016844.1 or WP_087024921.1.
- 5 H+ + 3 NADPH + Sulfite → 3 H2O + Hydrogen sulfide + 3 NADP+ in the cytosol. Sulfite reductase  NADPH2 (EC 1.8.1.2), encoded by WP_087022890.1 or (WP_087019032.1 and WP_087019034.1).
- Glutaredoxin (reduced) + 3'-Phosphoadenylyl sulfate → Glutaredoxin (oxidized) + 2 H+ + Adenosine 3',5'-bisphosphate + Sulfite in the cytosol. Phosphoadenylyl-sulfate reductase (glutaredoxin) (EC 1.8.4.8), encoded by WP_087017454.1 or WP_087019030.1 or WP_087022630.1 or WP_087024381.1 or (WP_087017454.1 and WP_087019030.1) or (WP_087019030.1 and WP_087022630.1) or (WP_087019030.1 and WP_087024381.1).
- Acetyl-CoA + L-Serine ⇌ O-Acetyl-L-serine + CoA in the cytosol. Serine O-acetyltransferase (EC 2.3.1.30), encoded by WP_087023437.1 or WP_087026361.1.
- O-Acetyl-L-serine + Thiosulfate → Acetate + S-Sulfo-L-cysteine in the cytosol. O-acetyl-L-serine sulfhydrylase (EC 2.5.1.47), encoded by WP_087021515.1.

Genes: WP_087020383.1, WP_087024919.1, WP_087017698.1, WP_087018822.1, WP_087022832.1, WP_087022846.1, WP_087024287.1, WP_087016844.1, WP_087024921.1, WP_087017109.1, WP_087017033.1, WP_087019888.1, WP_087019030.1, WP_087023983.1, WP_087024694.1, WP_087017454.1, WP_087022630.1, WP_087024381.1, WP_087017546.1, WP_087024915.1, WP_087024917.1, WP_087023437.1, WP_087026361.1, WP_087021515.1, WP_087022890.1, WP_087019032.1, WP_087019034.1